Organism: Egretta garzetta. Proteins placed by automatic annotation (unreviewed entries).

Member: N-acylneuraminate cytidylyltransferase (EC 2.7.7.43). Genes: Z169_15574 (A0A091IUD7)
  an N-acylneuraminate + CTP = a CMP-N-acyl-beta-neuraminate + diphosphate [RHEA:11344]

Pathway: N-acetylneuraminate metabolism (amino-sugar metabolism) in Egretta garzetta.
